Organism: Setaria viridis
Source: MapMan bin assignment (PLAZA 5.0)

Genes assigned to this bin (10):
- LOC117833387 (probable trehalose-phosphate phosphatase 1)
- LOC117836793 (probable trehalose-phosphate phosphatase 9)
- LOC117837855 (probable trehalose-phosphate phosphatase 4)
- LOC117838618 (probable trehalose-phosphate phosphatase 2)
- LOC117842704 (trehalose 6-phosphate phosphatase RA3)
- LOC117842806 (trehalose 6-phosphate phosphatase RA3)
- LOC117843709 (probable trehalose-phosphate phosphatase 10)
- LOC117846290 (probable trehalose-phosphate phosphatase 7)
- LOC117851861 (probable trehalose-phosphate phosphatase 4)
- LOC117859785 (probable trehalose-phosphate phosphatase 6)

MapMan bin: Carbohydrate metabolism > trehalose metabolism > trehalose-6-phosphate phosphatase
Identifier: 3.3.2
Parent bin: Carbohydrate metabolism > trehalose metabolism
